Organism: Nitrosospira briensis. Proteins placed by automatic annotation (unreviewed entries).

Member: cytochrome-c oxidase (EC 7.1.1.9). Genes: SAMN05216386_1426 (A0A1I5AK44), SAMN05216386_2355 (A0A1I5DQ44), SAMN05216386_3022 (A0A1I5FI11), SAMN05216386_3028 (A0A1I5FIF3)
  4 Fe(II)-[cytochrome c] + O2 + 8 H(+)(in) = 4 Fe(III)-[cytochrome c] + 2 H2O + 4 H(+)(out) [RHEA:11436]

Pathway: oxidative phosphorylation (energy metabolism) in Nitrosospira briensis.
